Thiamine diphosphate biosynthesis in Flavobacterium seoulense

Class: Cofactor biosynthesis. Proteins placed by automatic annotation (unreviewed entries).

Sub-pathway: thiamine phosphate from 4-amino-2-methyl-5-diphosphomethylpyrimidine and 4-methyl-5-(2-phosphoethyl)-thiazole
Step 1 of 1: thiamine phosphate synthase (EC 2.5.1.3). Genes: thiE (FEM21_02930, A0A066X1L7)
  2-[(2R,5Z)-2-carboxy-4-methylthiazol-5(2H)-ylidene]ethyl phosphate + 4-amino-2-methyl-5-(diphosphooxymethyl)pyrimidine + 2 H(+) = thiamine phosphate + CO2 + diphosphate [RHEA:47844]
  4-methyl-5-(2-phosphooxyethyl)-thiazole + 4-amino-2-methyl-5-(diphosphooxymethyl)pyrimidine + H(+) = thiamine phosphate + diphosphate [RHEA:22328]
  2-(2-carboxy-4-methylthiazol-5-yl)ethyl phosphate + 4-amino-2-methyl-5-(diphosphooxymethyl)pyrimidine + 2 H(+) = thiamine phosphate + CO2 + diphosphate [RHEA:47848]

Sub-pathway: thiamine diphosphate from thiamine phosphate
Step 1 of 1: thiamine-phosphate kinase (EC 2.7.4.16). Genes: thiL (FEM21_17570, A0A066WMS0)
  thiamine phosphate + ATP = thiamine diphosphate + ADP [RHEA:15913]

Not placed at a step:
Member: phosphomethylpyrimidine synthase (EC 4.1.99.17). Genes: thiC (FEM21_02960, A0A066WW35)
  5-amino-1-(5-phospho-beta-D-ribosyl)imidazole + S-adenosyl-L-methionine = 4-amino-2-methyl-5-(phosphooxymethyl)pyrimidine + CO + 5'-deoxyadenosine + formate + L-methionine + 3 H(+) [RHEA:24840]
Member: thiazole synthase (EC 2.8.1.10). Genes: thiG (FEM21_02920, A0A066X0U6)
  [ThiS sulfur-carrier protein]-C-terminal-Gly-aminoethanethioate + 2-iminoacetate + 1-deoxy-D-xylulose 5-phosphate = [ThiS sulfur-carrier protein]-C-terminal Gly-Gly + 2-[(2R,5Z)-2-carboxy-4-methylthiazol-5(2H)-ylidene]ethyl phosphate + 2 H2O + H(+) [RHEA:26297]
